# Secondary metabolism > phenolics > flavonoid biosynthesis > flavones > type-I flavone synthase

Organism: Oryza alta
Source: MapMan bin assignment (PLAZA 5.0)

Genes assigned to this bin (3):
- GWHGAZTO009569
- GWHGAZTO031070
- GWHGAZTO000223

Identifier: 9.2.2.4.1
Parent bin: Secondary metabolism > phenolics > flavonoid biosynthesis > flavones
